# Acarbose and validamycin biosynthesis - Actinomyces viscosus
KEGG pathway avc00525
Organism: Actinomyces viscosus (Prokaryotes > Bacteria > Actinomycetota > Actinomyces)
Projected from a reference pathway through KEGG orthologs, so not all of it need apply to this organism.
Class: Metabolism > Biosynthesis of other secondary metabolites

## Reactions
- D-Glucose 1-phosphate => dTDP-glucose. dTTP + D-Glucose 1-phosphate <=> Diphosphate + dTDP-glucose (R02328, EC 2.7.7.24). Catalysed by glucose-1-phosphate thymidylyltransferase: rmlA (NCTC10951_01494), rmlA2 (NCTC10951_01628).
- dTDP-glucose => dTDP-4-oxo-6-deoxy-D-glucose. dTDP-glucose <=> dTDP-4-oxo-6-deoxy-D-glucose + H2O (R06513, EC 4.2.1.46). Catalysed by dTDP-glucose 4,6-dehydratase: rmlB_2 (NCTC10951_01519).

## Compounds on the reference map, across all species
D-Glucose 1-phosphate; dTDP-glucose; dTDP-4-amino-4,6-dideoxy-D-glucose; Acarbose; dTDP-4-oxo-6-deoxy-D-glucose; Validamycin A; 2-epi-5-epi-Valiolone; 2-epi-5-epi-Valiolone 7-phosphate; 5-epi-Valiolone 7-phosphate; 5-epi-Valiolone; 2-Keto-5-epi-valiolone; Valienone; Valienone 7-phosphate; Salbostatin; Cetoniacytone A; Validoxylamine A; alpha-D-Sedoheptulopyranose 7-phosphate; Acarbose 7IV-phosphate; 5-epi-Valiolol 7-phosphate; 1-epi-Valienol 7-phosphate; 1,7-Diphospho-1-epi-valienol; NDP-1-epi-valienol 7-phosphate; dTDP-acarviose-7-phosphate; 1-epi-Valienol 1-phosphate; NDP-1-epi-valienol; Salbostatin 6'-phosphate; Validamine 7-phosphate; Validone 7-phosphate; Validoxylamine A 7'-phosphate; 2-Amino-5-epi-valiolone; 2-Aminovalienone; Cetoniacytone B; Validamycin B; Valienol 1-phosphate; GDP-valienol; Valienol 7-phosphate

## Related pathways
- Pentose phosphate pathway; Amino sugar and nucleotide sugar metabolism
